Citrate cycle (TCA cycle) - Streptosporangium roseum
KEGG pathway sro00020
Organism: Streptosporangium roseum (Prokaryotes > Bacteria > Actinomycetota > Streptosporangium)
Derived from the reference map by orthology, which does not show that the pathway is active here.
Class: Metabolism > Carbohydrate metabolism

Citrate cycle (TCA cycle, Krebs cycle) (module M00009, complete in this genome)
1) Acetyl-CoA + Oxaloacetate <=> Citrate. Citrate + CoA <=> Acetyl-CoA + H2O + Oxaloacetate (R00351, EC 2.3.3.1, 2.3.3.5). Catalysed by citrate synthase: Sros_1005; 2-methylcitrate synthase: Sros_1252.
2) Citrate <=> Isocitrate. Citrate <=> cis-Aconitate + H2O (R01325, EC 4.2.1.3). Catalysed by aconitate hydratase A / 2-methylisocitrate dehydratase: Sros_6743. Then: Isocitrate <=> cis-Aconitate + H2O (R01900, EC 4.2.1.3). Catalysed by aconitate hydratase A / 2-methylisocitrate dehydratase: Sros_6743. Alternatively: Citrate <=> Isocitrate (R01324, EC 4.2.1.3). Catalysed by aconitate hydratase A / 2-methylisocitrate dehydratase: Sros_6743.
3) Isocitrate => 2-Oxoglutarate. Isocitrate + NADP+ <=> Oxalosuccinate + NADPH + H+ (R01899, EC 1.1.1.42). Catalysed by isocitrate dehydrogenase: Sros_1254. Then: Oxalosuccinate <=> 2-Oxoglutarate + CO2 (R00268, EC 1.1.1.42). Catalysed by isocitrate dehydrogenase: Sros_1254. Alternatively: Isocitrate + NADP+ <=> 2-Oxoglutarate + CO2 + NADPH + H+ (R00267, EC 1.1.1.42). Catalysed by isocitrate dehydrogenase: Sros_1254.
4) 2-Oxoglutarate + Enzyme N6-(lipoyl)lysine => [Dihydrolipoyllysine-residue succinyltransferase] S-succinyldihydrolipoyllysine. 2-Oxoglutarate + Thiamin diphosphate <=> 3-Carboxy-1-hydroxypropyl-ThPP + CO2 (R00621, EC 1.2.4.2). Catalysed by multifunctional 2-oxoglutarate metabolism enzyme: Sros_8284. Then: 3-Carboxy-1-hydroxypropyl-ThPP + Enzyme N6-(lipoyl)lysine <=> [Dihydrolipoyllysine-residue succinyltransferase] S-succinyldihydrolipoyllysine + Thiamin diphosphate (R03316, EC 1.2.4.2). Catalysed by multifunctional 2-oxoglutarate metabolism enzyme: Sros_8284. Alternatively: 2-Oxoglutarate + Enzyme N6-(lipoyl)lysine <=> [Dihydrolipoyllysine-residue succinyltransferase] S-succinyldihydrolipoyllysine + CO2 (R01700, EC 1.2.4.2). Catalysed by multifunctional 2-oxoglutarate metabolism enzyme: Sros_8284.
5) [Dihydrolipoyllysine-residue succinyltransferase] S-succinyldihydrolipoyllysine <=> Succinyl-CoA + Enzyme N6-(dihydrolipoyl)lysine. Succinyl-CoA + Enzyme N6-(dihydrolipoyl)lysine <=> CoA + [Dihydrolipoyllysine-residue succinyltransferase] S-succinyldihydrolipoyllysine (R02570, EC 2.3.1.61). Catalysed by 2-oxoglutarate dehydrogenase E2 component (dihydrolipoamide succinyltransferase): Sros_2207, Sros_6845; multifunctional 2-oxoglutarate metabolism enzyme: Sros_8284.
6) Enzyme N6-(dihydrolipoyl)lysine <=> Enzyme N6-(lipoyl)lysine. Enzyme N6-(dihydrolipoyl)lysine + NAD+ <=> Enzyme N6-(lipoyl)lysine + NADH + H+ (R07618, EC 1.8.1.4). Catalysed by dihydrolipoyl dehydrogenase: Sros_0616, Sros_2645.
- Alternative to steps 4-5: 2-Oxoglutarate <=> Succinyl-CoA. 2 Reduced ferredoxin + Succinyl-CoA + CO2 + 2 H+ <=> 2 Oxidized ferredoxin + 2-Oxoglutarate + CoA (R01197, EC 1.2.7.11, 1.2.7.3). Catalysed by 2-oxoglutarate/2-oxoacid ferredoxin oxidoreductase subunit alpha: Sros_0661; 2-oxoglutarate/2-oxoacid ferredoxin oxidoreductase subunit beta: Sros_0660.
7) Succinyl-CoA <=> Succinate. ATP + Succinate + CoA <=> ADP + Orthophosphate + Succinyl-CoA (R00405, EC 6.2.1.5). Catalysed by succinyl-CoA synthetase alpha subunit: Sros_1244; succinyl-CoA synthetase beta subunit: Sros_1243.
8) Succinate <=> Fumarate. Quinone + Succinate <=> Hydroquinone + Fumarate (R02164, EC 1.3.5.1). Catalysed by succinate dehydrogenase flavoprotein subunit: Sros_8457, Sros_8464; succinate dehydrogenase iron-sulfur subunit: Sros_8456, Sros_8465; succinate dehydrogenase cytochrome b subunit: Sros_8458.
9) Fumarate <=> (S)-Malate. (S)-Malate <=> Fumarate + H2O (R01082, EC 4.2.1.2). Catalysed by fumarate hydratase, class I: Sros_8500; fumarate hydratase, class II: Sros_8511.
10) (S)-Malate <=> Oxaloacetate. (S)-Malate + NAD+ <=> Oxaloacetate + NADH + H+ (R00342, EC 1.1.1.37). Catalysed by malate dehydrogenase: Sros_1259.

Pyruvate oxidation, pyruvate => acetyl-CoA (module M00307, complete in this genome)
1) Pyruvate + Thiamin diphosphate => 2-(alpha-Hydroxyethyl)thiamine diphosphate. Pyruvate + Thiamin diphosphate <=> 2-(alpha-Hydroxyethyl)thiamine diphosphate + CO2 (R00014, EC 1.2.4.1). Catalysed by pyruvate dehydrogenase E1 component: Sros_7043.
2) 2-(alpha-Hydroxyethyl)thiamine diphosphate + Enzyme N6-(lipoyl)lysine <=> [Dihydrolipoyllysine-residue acetyltransferase] S-acetyldihydrolipoyllysine + Thiamin diphosphate (R03270, EC 1.2.4.1). Catalysed by pyruvate dehydrogenase E1 component: Sros_7043.
3) [Dihydrolipoyllysine-residue acetyltransferase] S-acetyldihydrolipoyllysine <=> Acetyl-CoA + Enzyme N6-(dihydrolipoyl)lysine. Acetyl-CoA + Enzyme N6-(dihydrolipoyl)lysine <=> CoA + [Dihydrolipoyllysine-residue acetyltransferase] S-acetyldihydrolipoyllysine (R02569, EC 2.3.1.12). Catalysed by pyruvate dehydrogenase E2 component (dihydrolipoyllysine-residue acetyltransferase): Sros_2644.
- Alternative to steps 1-3: Pyruvate => Acetyl-CoA. Pyruvate + CoA + NAD+ <=> Acetyl-CoA + CO2 + NADH + H+ (R00209, EC 1.2.1.104). Catalysed by pyruvate dehydrogenase E1 component: Sros_7043; dihydrolipoyl dehydrogenase: Sros_0616, Sros_2645; pyruvate dehydrogenase E2 component (dihydrolipoyllysine-residue acetyltransferase): Sros_2644. Alternatively: 2 Reduced ferredoxin + Acetyl-CoA + CO2 + 2 H+ <=> 2 Oxidized ferredoxin + Pyruvate + CoA (R01196, EC 1.2.7.11). Catalysed by 2-oxoglutarate/2-oxoacid ferredoxin oxidoreductase subunit alpha: Sros_0661; 2-oxoglutarate/2-oxoacid ferredoxin oxidoreductase subunit beta: Sros_0660.
4) Enzyme N6-(dihydrolipoyl)lysine <=> Enzyme N6-(lipoyl)lysine. Reaction R07618 (Sros_0616, Sros_2645), as in step 6 of module M00009.

Further reactions
- Oxaloacetate => Phosphoenolpyruvate. GTP + Oxaloacetate <=> GDP + Phosphoenolpyruvate + CO2 (R00431, EC 4.1.1.32). Catalysed by phosphoenolpyruvate carboxykinase (GTP): Sros_8530.
- Oxaloacetate => Phosphoenolpyruvate. ITP + Oxaloacetate <=> IDP + Phosphoenolpyruvate + CO2 (R00726, EC 4.1.1.32). Catalysed by phosphoenolpyruvate carboxykinase (GTP): Sros_8530.

Modules complete in this genome
- Citrate cycle, first carbon oxidation, oxaloacetate => 2-oxoglutarate (M00010)
- Citrate cycle, second carbon oxidation, 2-oxoglutarate => oxaloacetate (M00011)
- Gluconeogenesis, oxaloacetate => fructose-6P (M00003)
- Citrate cycle (TCA cycle, Krebs cycle) (M00009)
- Pyruvate oxidation, pyruvate => acetyl-CoA (M00307)
